Novobiocin biosynthesis in Chlamydophila abortus (strain S26/3)
Subsystem of Path2Models BMID000000141383, a genome-scale metabolic model of Chlamydophila abortus (strain S26/3). It holds 1 reaction and 1 gene.
The model assigns no subsystems; reactions are grouped by the KEGG pathway of their KEGG reaction, so a group may be only a fragment of its pathway. Arrows are two-way because the pipeline did not curate directions.

- 2-oxoglutarate + L-tyrosine zwitterion <=> 3-(4-hydroxyphenyl)pyruvate + L-glutamate in the intracellular. L-tyrosine:2-oxoglutarate aminotransferase (EC 2.6.1.1, 2.6.1.5, 2.6.1.57, 2.6.1.9), encoded by CAB005.